Organism: Solanum lycopersicum
Source: MapMan bin assignment (PLAZA 5.0)

Genes assigned to this bin (1):
- LOC101251522 (uncharacterized LOC101251522)

MapMan bin: Cell cycle organisation > mitosis and meiosis > meiotic recombination > meiotic crossover > class II interference-insensitive crossover pathway > MUS81-independent pathway > meiotic crossover formation factor (FANCD2)
Identifier: 13.3.5.5.2.2.2
Parent bin: Cell cycle organisation > mitosis and meiosis > meiotic recombination > meiotic crossover > class II interference-insensitive crossover pathway > MUS81-independent pathway
